One subsystem of Gut microbiome atlas model msp_0786, a genome-scale metabolic model of unclassified Muribaculaceae (metagenomic species pangenome msp_0786): 9 reactions.
The model file names no subsystems; reactions are grouped by the subsystem or pathway that their identifiers have in BiGG, VMH, KEGG or MetaCyc, so a group may be only a fragment of its pathway.

reaction | equation | compartment | EC | gene rule | PMID
butyraldehyde:NAD+ oxidoreductase (CoA-acetylating) | NAD + CoA + Butanal => NADH + H+ + Butyryl-CoA | cytosol | 1.2.1.10, 1.2.1.57 | - | -
Butanoyl-CoA:orthophosphate butanoyltransferase | Phosphate + H+ + Butyryl-CoA <=> CoA + Butanoylphosphate | cytosol | 2.3.1.19 | - | -
ATP:butyrate 1-phosphotransferase | ADP + Butanoylphosphate => ATP + H+ + Butyrate | cytosol | 2.7.2.7 | - | -
4-Hydroxybutanoate:NAD+ oxidoreductase | NADH + H+ + 4-Oxobutanoate => NAD + 4-Hydroxybutanoate | cytosol | 1.1.1.61 | - | -
acetyl-CoA: 4-hydroxybutanoate CoA transferase | Acetyl-CoA + 4-Hydroxybutanoate <=> Acetate + 4-Hydroxybutyryl-CoA | cytosol | 2.8.3.- | - | -
4-hydroxybutyryl-CoA dehydratase | 4-Hydroxybutyryl-CoA <=> H2O + 3-Butenoyl-CoA | cytosol | 4.2.1.120 | - | -
Vinylacetyl-CoA delta3-delta2-isomerase | 3-Butenoyl-CoA <=> Crotonyl-CoA | cytosol | 5.3.3.3 | - | -
Acetoin:NAD+ oxidoreductase | NADH + H+ + DTYL => NAD + ACTN | cytosol | 1.1.1.5, 1.1.1.4 | - | -
(S,S)-Butane-2,3-diol:NAD+ oxidoreductase | NADH + H+ + ACTN => NAD + (S,S)-2,3-Butanediol | cytosol | 1.1.1.76 | - | -

Subsystem: Butanoate metabolism